Organism: Aquicoccus porphyridii. Proteins placed by automatic annotation (unreviewed entries).

Member: glutathione gamma-glutamate hydrolase (EC 3.4.19.13); gamma-glutamyltransferase (EC 2.3.2.2). Genes: ggt (FLO80_17270, A0A5A9Z4T9), ggt (FLO80_06810, A0A5A9ZKM5)
  an S-substituted glutathione + H2O = an S-substituted L-cysteinylglycine + L-glutamate [RHEA:59468]
  glutathione + H2O = L-cysteinylglycine + L-glutamate [RHEA:28807]
  an N-terminal (5-L-glutamyl)-[peptide] + an alpha-amino acid = 5-L-glutamyl amino acid + an N-terminal L-alpha-aminoacyl-[peptide] [RHEA:23904]

Pathway: glutathione metabolism (sulfur metabolism) in Aquicoccus porphyridii.
